# Steroid degradation - Pseudomonas benzenivorans
KEGG pathway pbez00984
Organism: Pseudomonas benzenivorans (Prokaryotes > Bacteria > other Gammaproteobacteria > Pseudomonas)
Derived from the reference map by orthology, which does not show that the pathway is active here.
Only part of this genome's gene assignments is listed here.
Class: Metabolism > Xenobiotics biodegradation and metabolism

[Reactions]
3-[(3aS,4S,5R,7aS)-5-Hydroxy-7a-methyl-1-oxooctahydro-1H-inden-4-yl]-3-oxopropanoyl-CoA => Acetyl-CoA + (3aS,4S,5R,7aS)-5-Hydroxy-7a-methyl-1-oxooctahydro-1H-indene-4-carboxyl-CoA. 3-[(3aS,4S,5R,7aS)-5-Hydroxy-7a-methyl-1-oxooctahydro-1H-inden-4-yl]-3-oxopropanoyl-CoA + CoA <=> (3aS,4S,5R,7aS)-5-Hydroxy-7a-methyl-1-oxooctahydro-1H-indene-4-carboxyl-CoA + Acetyl-CoA (R13479, EC 2.3.1.16). Catalysed by acetyl-CoA acyltransferase: fadA (SBP02_12905).
9-Carboxy-6-methyl-3,7-dioxononanoyl-CoA => Acetyl-CoA + 7-Carboxy-4-methyl-5-oxoheptanoyl-CoA. 9-Carboxy-6-methyl-3,7-dioxononanoyl-CoA + CoA <=> 7-Carboxy-4-methyl-5-oxoheptanoyl-CoA + Acetyl-CoA (R13483, EC 2.3.1.16). Catalysed by acetyl-CoA acyltransferase: fadA.
3,24-Dioxocholest-4-en-26-oyl-CoA => Propanoyl-CoA + 3-Oxochol-4-en-24-oyl-CoA. 3,24-Dioxocholest-4-en-26-oyl-CoA + CoA <=> 3-Oxochol-4-en-24-oyl-CoA + Propanoyl-CoA (R13467, EC 2.3.1.16). Catalysed by acetyl-CoA acyltransferase: fadA.
3,22-Dioxochol-4-en-24-oyl-CoA => Acetyl-CoA + 3-Oxopregnene-20-carboxyl-CoA. 3,22-Dioxochol-4-en-24-oyl-CoA + CoA <=> 3-Oxopregnene-20-carboxyl-CoA + Acetyl-CoA (R13471, EC 2.3.1.16). Catalysed by acetyl-CoA acyltransferase: fadA.
